Homologous recombination - Cutibacterium acnes TypeIA2 P.acn31
KEGG pathway pax03440
Organism: Cutibacterium acnes TypeIA2 P.acn31 (Prokaryotes > Bacteria > Actinomycetota > Cutibacterium)
Genes are placed on KEGG's reference pathway by orthology. The organism may not use every step.
Class: Genetic Information Processing > Replication and repair

[Genes]
* TIA2EST36_08025: single-strand binding family protein [K03111]
* TIA2EST36_10900: single-strand binding family protein [K03111]
* recF (TIA2EST36_00020): recombination protein F [K03629]
* recO (TIA2EST36_04660): DNA repair protein RecO [K03584]
* TIA2EST36_01055: recombination protein RecR [K06187]
* TIA2EST36_05000: protein RecA [K03553]
* TIA2EST36_03880: DNA polymerase I [K02335; EC 2.7.7.7]
* TIA2EST36_05725: Holliday junction DNA helicase RuvA [K03550]
* TIA2EST36_05730: Holliday junction DNA helicase RuvB [K03551; EC 5.6.2.4]
* TIA2EST36_05720: Crossover junction endodeoxyribonuclease RuvC [K01159; EC 3.1.21.10]
* TIA2EST36_07340: ATP-dependent DNA helicase RecG [K03655; EC 5.6.2.4]
* TIA2EST36_06525: putative exodeoxyribonuclease V, beta subunit [K03582; EC 3.1.11.5]
* TIA2EST36_06520: exodeoxyribonuclease V gamma chain [K03583; EC 3.1.11.5]
* TIA2EST36_06530: exonuclease V subunit alpha [K03581; EC 3.1.11.5]
* dnaE (TIA2EST36_05680): DNA polymerase III subunit alpha [K02337; EC 2.7.7.7]
* TIA2EST36_00010: DNA polymerase III subunit beta [K02338; EC 2.7.7.7]
* TIA2EST36_01045: DNA polymerase III subunits gamma and tau [K02343; EC 2.7.7.7]
* TIA2EST36_04435: DNA polymerase III, delta subunit [K02340; EC 2.7.7.7]
* TIA2EST36_01255: DNA polymerase III, delta' subunit [K02341; EC 2.7.7.7]
* TIA2EST36_03615: hypothetical protein [K02342; EC 2.7.7.7]
* TIA2EST36_08465: exonuclease [K02342; EC 2.7.7.7]
* TIA2EST36_05910: primosome assembly protein PriA [K04066; EC 5.6.2.4]
